MapMan bin: Amino acid metabolism > degradation > branched-chain amino acid > 3-hydroxyisobutyryl-CoA hydrolase (CHY)
Species: Digitaria exilis
Database: MapMan bin assignment (PLAZA 5.0)
Identifier: 4.2.7.4
Parent bin: Amino acid metabolism > degradation > branched-chain amino acid

Genes assigned to this bin (1):
- Dexi9A01G0029440
